A KEGG organism pathway
Organism: Borreliella sinica (Prokaryotes > Bacteria > Spirochaetota > Borreliella)
The steps and any description are KEGG's general ones. This genome's genes are matched to them by orthology.
Only part of this genome's gene assignments is listed here.

Reactions:
- CDP-diacylglycerol => Phosphatidylglycerophosphate. CDP-diacylglycerol + sn-Glycerol 3-phosphate <=> CMP + Phosphatidylglycerophosphate (R01801, EC 2.7.8.5). Catalysed by CDP-diacylglycerol---glycerol-3-phosphate 3-phosphatidyltransferase: pgsA (QIA41_00630).
- CDP-diacylglycerol => Phosphatidylcholine. CDP-diacylglycerol + Choline <=> CMP + Phosphatidylcholine (R05794, EC 2.7.8.24). Catalysed by phosphatidylcholine synthase: pcsA (QIA41_03045).

Name of this pathway: Glycerophospholipid metabolism - Borreliella sinica
KEGG pathway bsin00564
Class: Metabolism > Lipid metabolism
